A KEGG organism pathway
Organism: Ylistrum balloti (Ballot's saucer scallop) (Eukaryotes > Animals > other Protostomes > Mollusks)
Derived from the reference map by orthology, which does not show that the pathway is active here.
Only part of this genome's gene assignments is listed here.

Genes:
132551074: cyclin-dependent kinase 7-like [K02202; EC 2.7.11.22, 2.7.11.23]
132560167: cyclin-dependent kinase 7-like [K02202; EC 2.7.11.22, 2.7.11.23]
132559247: DNA polymerase epsilon subunit 1 [K02324; EC 2.7.7.7]
132562334: DNA polymerase epsilon subunit 2 [K02325; EC 2.7.7.7]
132558523: DNA polymerase epsilon subunit 3 [K02326; EC 2.7.7.7]
132563261: DNA polymerase delta subunit 1 [K02327; EC 2.7.7.7]
132554519: DNA polymerase delta subunit 2 [K02328]
132546095: DNA-directed RNA polymerase II subunit RPB1 [K03006; EC 2.7.7.6]
132565384: DNA-directed RNA polymerase II subunit RPB11 [K03008]
132546948: DNA-directed RNA polymerase II subunit RPB2 [K03010; EC 2.7.7.6]
132559663: DNA-directed RNA polymerase II subunit RPB3 [K03011]
132559350: DNA-directed RNA polymerase II subunit RPB4 [K03012]
132552457: DNA-directed RNA polymerases I, II, and III subunit RPABC1 [K03013]
132565179: DNA-directed RNA polymerases I, II, and III subunit RPABC2 [K03014]
132553062: DNA-directed RNA polymerase II subunit RPB7 [K03015]
132548015: DNA-directed RNA polymerases I, II, and III subunit RPABC3 [K03016]
132548970: transcription initiation factor TFIIH subunit 1 [K03141]
132562416: transcription initiation factor TFIIH subunit 2 [K03142]
132546018: transcription initiation factor TFIIH subunit 4 [K03144]
132558216: DNA polymerase delta subunit 3 [K03504]
132555426: DNA polymerase delta subunit 4 [K03505]
132550486: DNA polymerase epsilon subunit 4 [K03506; EC 2.7.7.7]
132564534: ATP-dependent DNA helicase UvrD/PcrA/SRS2 [K03657; EC 5.6.2.4]
132564895: ATP-dependent DNA helicase UvrD/PcrA/SRS2 [K03657; EC 5.6.2.4]
132564957: ATP-dependent DNA helicase UvrD/PcrA/SRS2 [K03657; EC 5.6.2.4]
132560203: E3 ubiquitin-protein ligase RBX1 [K03868; EC 2.3.2.32]
132556299: proliferating cell nuclear antigen [K04802]
132561196: cyclin H [K06634]
132547719: replication factor A1 [K07466]
132548713: DNA damage-binding protein 2 [K10140]
132545576: DNA excision repair protein ERCC-8 [K10570]
132558206: cullin 4 [K10609]
132550682: DNA damage-binding protein 1 [K10610]
132547332: replication factor A3 [K10740]
132544565: DNA ligase 1 [K10747; EC 6.5.1.1, 6.5.1.6, 6.5.1.7]
132546539: replication factor C subunit 1 [K10754]
132548826: replication factor C subunit 2-like [K10755]
132556473: xeroderma pigmentosum group C-complementing protein [K10838]
132561734: UV excision repair protein RAD23 [K10839]
132554524: DNA excision repair protein ERCC-6 [K10841]
132554075: CDK-activating kinase assembly factor MAT1 [K10842]
132565452: DNA excision repair protein ERCC-3 [K10843; EC 5.6.2.4]
132543521: DNA excision repair protein ERCC-2 [K10844; EC 5.6.2.3]
132552095: DNA-repair protein complementing XP-A cells [K10847]
132550964: DNA excision repair protein ERCC-4 [K10848; EC 3.1.-.-]
132562031: DNA-directed RNA polymerase II subunit GRINL1A [K21987]
132555170: UV-stimulated scaffold protein A [K23720]

Name of this pathway: Nucleotide excision repair - Ylistrum balloti (Ballot's saucer scallop)
KEGG pathway yba03420
Class: Genetic Information Processing > Replication and repair

Nucleotide excision repair (NER) is a mechanism to recognize and repair bulky DNA damage caused by compounds, environmental carcinogens, and exposure to UV-light. In humans hereditary defects in the NER pathway are linked to at least three diseases: xeroderma pigmentosum (XP), Cockayne syndrome (CS), and trichothiodystrophy (TTD). The repair of damaged DNA involves at least 30 polypeptides within two different sub-pathways of NER known as transcription-coupled repair (TCR-NER) and global genome repair (GGR-NER). TCR refers to the expedited repair of lesions located in the actively transcribed strand of genes by RNA polymerase II (RNAP II). In GGR-NER the first step of damage recognition involves XPC-hHR23B complex together with XPE complex (in prokaryotes, uvrAB complex). The following steps of GGR-NER and TCR-NER are similar.
